Lipopolysaccharide biosynthesis in Leptospira ilyithenensis

Class: Bacterial outer membrane biogenesis. Proteins placed by automatic annotation (unreviewed entries).

Member: 3-deoxy-8-phosphooctulonate synthase (EC 2.5.1.55). Genes: kdsA (EHS11_15110, A0A4R9LKX2)
  D-arabinose 5-phosphate + phosphoenolpyruvate + H2O = 3-deoxy-alpha-D-manno-2-octulosonate-8-phosphate + phosphate [RHEA:14053]
